Ubiquinone and other terpenoid-quinone biosynthesis - Microbacterium plantarum
KEGG pathway mpln00130
Organism: Microbacterium plantarum (Prokaryotes > Bacteria > Actinomycetota > Microbacterium)
Derived from the reference map by orthology, which does not show that the pathway is active here.
Only part of this genome's gene assignments is listed here.
Class: Metabolism > Metabolism of cofactors and vitamins

[Reactions]
  Chorismate <=> Isochorismate (R01717, EC 5.4.4.2). Catalysed by menaquinone-specific isochorismate synthase: VC184_03600.
  Isochorismate => 2-Succinyl-5-enolpyruvyl-6-hydroxy-3-cyclohexene-1-carboxylate. Isochorismate + 2-Oxoglutarate <=> 2-Succinyl-5-enolpyruvyl-6-hydroxy-3-cyclohexene-1-carboxylate + CO2 (R08165, EC 2.2.1.9). Catalysed by 2-succinyl-5-enolpyruvyl-6-hydroxy-3-cyclohexene-1-carboxylate synthase: menD (VC184_03595).
  2-Methoxy-6-all-trans-polyprenyl-1,4-benzoquinol => 5-Methoxy-2-methyl-3-(all-trans-polyprenyl)benzene-1,4-diol. S-Adenosyl-L-methionine + 2-Methoxy-6-all-trans-polyprenyl-1,4-benzoquinol <=> S-Adenosyl-L-homocysteine + 5-Methoxy-2-methyl-3-(all-trans-polyprenyl)benzene-1,4-diol (R09737, EC 2.1.1.201). Catalysed by demethylmenaquinone methyltransferase / 2-methoxy-6-polyprenyl-1,4-benzoquinol methylase: VC184_03610.
  Demethylmenaquinol => Menaquinol. Demethylmenaquinol + S-Adenosyl-L-methionine <=> Menaquinol + S-Adenosyl-L-homocysteine (R09736, EC 2.1.1.163). Catalysed by demethylmenaquinone methyltransferase / 2-methoxy-6-polyprenyl-1,4-benzoquinol methylase: VC184_03610.
  2-Polyprenyl-6-methoxy-1,4-benzoquinone + S-Adenosyl-L-methionine <=> 2-Polyprenyl-3-methyl-6-methoxy-1,4-benzoquinone + S-Adenosyl-L-homocysteine (R08774). Catalysed by demethylmenaquinone methyltransferase / 2-methoxy-6-polyprenyl-1,4-benzoquinol methylase: VC184_03610.
